# Coenzyme metabolism > tetrahydrofolate metabolism > tetrahydrofolate (THF) interconversions

Organism: Chara braunii
Source: MapMan bin assignment (PLAZA 5.0)

Coenzyme metabolism > tetrahydrofolate metabolism > tetrahydrofolate (THF) interconversions > 10-formyl-THF synthetase (1):
CBR_g29353

Coenzyme metabolism > tetrahydrofolate metabolism > tetrahydrofolate (THF) interconversions > bifunctional 5,10-methylene-THF dehydrogenase and 5,10-methenyl-THF cyclohydrolase (2):
CBR_g23792, CBR_g3728

Coenzyme metabolism > tetrahydrofolate metabolism > tetrahydrofolate (THF) interconversions > 5,10-methenyl-THF synthetase (1):
CBR_g53679

Coenzyme metabolism > tetrahydrofolate metabolism > tetrahydrofolate (THF) interconversions > 5,10-methylene-THF reductase (1):
CBR_g37215

Coenzyme metabolism > tetrahydrofolate metabolism > tetrahydrofolate (THF) interconversions > 5-formyl-THF cycloligase (1):
CBR_g34194

Identifier: 7.5.7
Parent bin: Coenzyme metabolism > tetrahydrofolate metabolism
Child terms with annotated genes: Coenzyme metabolism > tetrahydrofolate metabolism > tetrahydrofolate (THF) interconversions > 10-formyl-THF synthetase (1); Coenzyme metabolism > tetrahydrofolate metabolism > tetrahydrofolate (THF) interconversions > bifunctional 5,10-methylene-THF dehydrogenase and 5,10-methenyl-THF cyclohydrolase (2); Coenzyme metabolism > tetrahydrofolate metabolism > tetrahydrofolate (THF) interconversions > 5,10-methenyl-THF synthetase (1); Coenzyme metabolism > tetrahydrofolate metabolism > tetrahydrofolate (THF) interconversions > 5,10-methylene-THF reductase (1); Coenzyme metabolism > tetrahydrofolate metabolism > tetrahydrofolate (THF) interconversions > 5-formyl-THF cycloligase (1)
